# Protein modification > phosphorylation > CMGC protein kinase superfamily > CDK protein kinase families > protein kinase (CDKE/CDK8)

Organism: Davidia involucrata
Source: MapMan bin assignment (PLAZA 5.0)

Genes assigned to this bin (2):
- Dinv08214
- Dinv30328

Identifier: 18.4.3.1.5
Parent bin: Protein modification > phosphorylation > CMGC protein kinase superfamily > CDK protein kinase families
